A KEGG organism pathway
Organism: Hahella chejuensis (Prokaryotes > Bacteria > other Gammaproteobacteria > Hahella)
Projected from a reference pathway through KEGG orthologs, so not all of it need apply to this organism.

Reactions
  Cyclohexane-1-carboxylate => trans-4-Hydroxycyclohexanecarboxylate. Cyclohexane-1-carboxylate + 2 Reduced ferredoxin + Oxygen + 2 H+ <=> trans-4-Hydroxycyclohexanecarboxylate + 2 Oxidized ferredoxin + H2O (R13327, EC 1.14.15.40). Catalysed by ferredoxin, 2Fe-2S: HCH_02480.
  2-Hydroxymuconate semialdehyde => 2-Hydroxy-2,4-pentadienoate. 2-Hydroxy-2,4-pentadienoate + Formate <=> 2-Hydroxymuconate semialdehyde + H2O (R02604, EC 3.7.1.9). Catalysed by 2-hydroxymuconate-semialdehyde hydrolase: HCH_03715.
  2-Hydroxymuconate <=> gamma-Oxalocrotonate (R03966, EC 5.3.2.6). Catalysed by 4-oxalocrotonate tautomerase: HCH_04861, HCH_01674.
  3-Oxoadipyl-CoA => Succinyl-CoA + Acetyl-CoA. Succinyl-CoA + Acetyl-CoA <=> CoA + 3-Oxoadipyl-CoA (R00829, EC 2.3.1.16). Catalysed by acetyl-CoA acyltransferase: HCH_04754.
  4-Hydroxybenzoyl-CoA => 4-Hydroxybenzoate. 4-Hydroxybenzoyl-CoA + H2O <=> 4-Hydroxybenzoate + CoA (R01301, EC 3.1.2.23). Catalysed by 4-hydroxybenzoyl-CoA thioesterase: HCH_03404.
  3-Hydroxypimeloyl-CoA => 3-Oxopimeloyl-CoA. 3-Hydroxypimeloyl-CoA + NAD+ <=> 3-Oxopimeloyl-CoA + NADH + H+ (R05305, EC 1.1.1.35). Catalysed by 3-hydroxyacyl-CoA dehydrogenase / enoyl-CoA hydratase / 3-hydroxybutyryl-CoA epimerase: fadB (HCH_02185), HCH_03409; 3-hydroxyacyl-CoA dehydrogenase / enoyl-CoA hydratase / 3-hydroxybutyryl-CoA epimerase / enoyl-CoA isomerase: HCH_04756.
  3-Oxopimeloyl-CoA => Glutaryl-CoA. 3-Oxopimeloyl-CoA + CoA <=> Glutaryl-CoA + Acetyl-CoA (R05586, EC 2.3.1.16). Catalysed by acetyl-CoA acyltransferase: HCH_04754.
  Glutaryl-CoA => Crotonoyl-CoA. Glutaryl-CoA + Electron-transferring flavoprotein <=> Crotonoyl-CoA + Reduced electron-transferring flavoprotein + CO2 (R02488, EC 1.3.8.6). Catalysed by glutaryl-CoA dehydrogenase: HCH_06122.
  Crotonoyl-CoA => (S)-3-Hydroxybutanoyl-CoA. (S)-3-Hydroxybutanoyl-CoA <=> Crotonoyl-CoA + H2O (R03026, EC 4.2.1.17). Catalysed by 3-hydroxyacyl-CoA dehydrogenase / enoyl-CoA hydratase / 3-hydroxybutyryl-CoA epimerase: fadB, HCH_03409; 3-hydroxyacyl-CoA dehydrogenase / enoyl-CoA hydratase / 3-hydroxybutyryl-CoA epimerase / enoyl-CoA isomerase: HCH_04756.
  (S)-3-Hydroxybutanoyl-CoA => Acetoacetyl-CoA. (S)-3-Hydroxybutanoyl-CoA + NADP+ <=> Acetoacetyl-CoA + NADPH + H+ (R01976, EC 1.1.1.157). Catalysed by 3-hydroxybutyryl-CoA dehydrogenase: HCH_03438.
  Acetoacetyl-CoA => Acetyl-CoA. 2 Acetyl-CoA <=> CoA + Acetoacetyl-CoA (R00238, EC 2.3.1.16, 2.3.1.9). Catalysed by acetyl-CoA C-acetyltransferase: HCH_01365, HCH_05299, HCH_02186, HCH_03408; acetyl-CoA acyltransferase: HCH_04754.
  Glutaconyl-1-CoA => Crotonoyl-CoA. Glutaconyl-1-CoA <=> Crotonoyl-CoA + CO2 (R03028, EC 1.3.8.6, 7.2.4.5). Catalysed by carboxybiotin decarboxylase: HCH_05201.

Compounds on the reference map, across all species
Pyruvate; Acetyl-CoA; Oxaloacetate; Acetaldehyde; Catechol; Succinyl-CoA; Phenol; 4-Hydroxybenzoate; Benzoate; 2,3-Dihydroxybenzoate; 3,4-Dihydroxybenzoate; Acetoacetyl-CoA; Benzoyl-CoA; Glutaryl-CoA; Hydroquinone; 3-Hydroxybenzoate; 2-Hydroxy-2,4-pentadienoate; 2,5-Dihydroxybenzoate; 2-Hydroxymuconate semialdehyde; 3-Oxoadipate; Crotonoyl-CoA; Pimeloyl-CoA; (S)-3-Hydroxybutanoyl-CoA; 3-Carboxy-cis,cis-muconate; 2-Carboxy-2,5-dihydro-5-oxofuran-2-acetate; Benzene; Resorcinol; 2-Maleylacetate; 3-Oxoadipyl-CoA; Glutaconyl-1-CoA; cis,cis-Muconate; 2-Hydroxymuconate; 4-Methoxybenzoate; Benzene-1,2,4-triol; 4-Hydroxybenzoyl-CoA; gamma-Oxalocrotonate; 2-Oxo-2,3-dihydrofuran-5-acetate; 4-Hydroxy-2-oxopentanoate; 2-Pyrone-4,6-dicarboxylate; 3-Hydroxy-cis,cis-muconate; 4-Oxocyclohexanecarboxylate; cis-1,2-Dihydrobenzene-1,2-diol; 4-Carboxy-4-hydroxy-2-oxoadipate; (1E,3E)-4-Hydroxybuta-1,3-diene-1,2,4-tricarboxylate; trans-4-Hydroxycyclohexanecarboxylate; (1E)-4-Oxobut-1-ene-1,2,4-tricarboxylate; 3-Carboxy-2-hydroxymuconate semialdehyde; 4-Carboxy-2-hydroxymuconate semialdehyde; 3-Carboxy-2,5-dihydro-5-oxofuran-2-acetate; 2-Hydroxy-2-hydropyrone-4,6-dicarboxylate; Parapyruvate; 4-Methylene-2-oxoglutarate; (1R,6S)-1,6-Dihydroxycyclohexa-2,4-diene-1-carboxylate; Cyclohexa-1,5-diene-1-carbonyl-CoA; 2-Aminobenzenesulfonate; 3-Sulfocatechol; 3-Hydroxypimeloyl-CoA; 3-Oxopimeloyl-CoA; 6-Carboxyhex-2-enoyl-CoA; 6-Hydroxycyclohex-1-ene-1-carbonyl-CoA; Cyclohexa-2,5-diene-1-carbonyl-CoA; Cyclohexa-1,4-diene-1-carbonyl-CoA; Cyclohex-1-ene-1-carbonyl-CoA; 2-Hydroxycyclohexane-1-carbonyl-CoA; 2-Oxocyclohexane-1-carbonyl-CoA; 6-Oxocyclohex-1-ene-1-carbonyl-CoA; Cyclohexane-1-carboxylate; Cyclohexane-1-carbonyl-CoA; 5-Carboxy-2-pentenoyl-CoA; (S)-5-Oxo-2,5-dihydrofuran-2-acetate; 3,4-Didehydroadipyl-CoA; 3,4-Didehydroadipyl-CoA semialdehyde; 2,3-Epoxy-2,3-dihydrobenzoyl-CoA; 2,6-Dihydroxybenzoate; cis-4-Hydroxycyclohexane-1-carboxylate; 4-Oxocyclohex-2-ene-1-carboxylate; 4-Oxocyclohex-2,5-dienecarboxylate

This pathway is Benzoate degradation - Hahella chejuensis.
KEGG pathway hch00362
Class: Metabolism > Xenobiotics biodegradation and metabolism

Related pathways
  Glycolysis / Gluconeogenesis; Citrate cycle (TCA cycle); Tyrosine metabolism; Phenylalanine metabolism; Chlorocyclohexane and chlorobenzene degradation; Aminobenzoate degradation; Folate biosynthesis
